Coenzyme A biosynthesis in Janibacter hoylei PVAS-1

Class: Cofactor biosynthesis. Proteins placed by automatic annotation (unreviewed entries).

Sub-pathway: CoA from (R)-pantothenate
Step 1 of 5: pantothenate kinase (EC 2.7.1.33). Genes: coaA (CWN80_04020, A0A444B8L6)
  (R)-pantothenate + ATP = (R)-4'-phosphopantothenate + ADP + H(+) [RHEA:16373]
Step 3 of 5: phosphopantothenoylcysteine decarboxylase (EC 4.1.1.36); phosphopantothenate--cysteine ligase (CTP) (EC 6.3.2.5). Genes: coaBC (CWN80_14445, K1EMZ1)
  N-[(R)-4-phosphopantothenoyl]-L-cysteine + H(+) = (R)-4'-phosphopantetheine + CO2 [RHEA:16793]
  (R)-4'-phosphopantothenate + L-cysteine + CTP = N-[(R)-4-phosphopantothenoyl]-L-cysteine + CMP + diphosphate + H(+) [RHEA:19397]
Step 4 of 5: pantetheine-phosphate adenylyltransferase (EC 2.7.7.3). Genes: coaD (CWN80_13820, K1E1F4)
  (R)-4'-phosphopantetheine + ATP + H(+) = 3'-dephospho-CoA + diphosphate [RHEA:19801]
Step 5 of 5: dephospho-CoA kinase (EC 2.7.1.24). Genes: coaE (CWN80_14715, A0A444AZS9)
  3'-dephospho-CoA + ATP = ADP + CoA + H(+) [RHEA:18245]
